L-arginine degradation via ADI pathway in Mesorhizobium erdmanii

Class: Amino-acid degradation. Proteins placed by automatic annotation (unreviewed entries).

Sub-pathway: carbamoyl phosphate from L-arginine
Step 1 of 2: arginine deiminase (EC 3.5.3.6). Genes: arcA (EB233_28375, A0A6M7ULI8)
  L-arginine + H2O = L-citrulline + NH4(+) [RHEA:19597]
